Galactose metabolism in Staphylococcus succinus subsp succinus DSM 14617
Subsystem of AGORA2 Staphylococcus succinus subsp succinus DSM 14617, a genome-scale metabolic model of Staphylococcus succinus subsp succinus DSM 14617, version 2.01. It holds 7 reactions and 6 genes.

1. Galactitol-1-phosphate dehydrogenase (GLTPD), EC 1.1.1.251
   Galactitol 1-phosphate + NAD+ <-> H+ + NADH + D-Tagatose 6-phosphate  (cytosol)
   Genes: AA913_RS10480
   MetaNetX MNXR2713

2. b-galactosidase (LACZ), EC 3.2.1.23
   H2O + Lactose -> D-Galactose + D-glucose  (cytosol)
   Genes: AA913_RS01495
   MetaNetX MNXR93705

3. Galactokinase (GALK), EC 2.7.1.6
   ATP + D-Galactose -> ADP + D-galactopyranose 1-phosphate + H+  (cytosol)
   Genes: AA913_RS00460
   MetaNetX MNXR32659

4. Galactose-1-Phosphate Uridylyltransferase (GALT), EC 2.7.7.10, 2.7.7.64
   D-galactopyranose 1-phosphate + H+ + UTP <-> Diphosphate + UDP-D-galactose(2-)  (cytosol)
   Genes: AA913_RS00450
   Rhea 14212; KEGG R00502; MetaNetX MNXR100014

5. UDPglucose 4-Epimerase (UDPG4E), EC 5.1.3.2
   UDPglucose <-> UDP-D-galactose(2-)  (cytosol)
   Genes: AA913_RS00455
   KEGG R00291; MetaNetX MNXR105057

6. UDPglucose-Hexose-1-Phosphate Uridylyltransferase (UGLT), EC 2.7.7.12
   D-galactopyranose 1-phosphate + UDPglucose <-> D-Glucose 1-phosphate + UDP-D-galactose(2-)  (cytosol)
   KEGG R00955; MetaNetX MNXR105090

7. UTP-Glucose-1-Phosphate Uridylyltransferase (GALU), EC 2.7.7.9
   D-Glucose 1-phosphate + H+ + UTP <-> Diphosphate + UDPglucose  (cytosol)
   Genes: AA913_RS07965
   MetaNetX MNXR69105